# Fungal Eye Infections

Organism: Mus musculus
Source: Rat Genome Database disease ontology annotations
Evidence codes: ISO sequence orthology

Infection by a variety of fungi, usually through four possible mechanisms: superficial infection producing conjunctivitis, keratitis, or lacrimal obstruction; extension of infection from neighboring structures - skin, paranasal sinuses, nasopharynx; direct introduction during surgery or accidental penetrating trauma; or via the blood or lymphatic routes in patients with underlying mycoses.

Genes annotated directly (2):
- Tlr2 (toll-like receptor 2): ISO PMID:19474209
- Tlr4 (toll-like receptor 4): ISO PMID:19474209

Further genes annotated to more specific terms (4):
Clec7a, Crlf2, Trem1, Tslp

Identifier: DOID:9001949
Synonyms: fungal eye infection; Fungal Ocular Infection; Fungal Ocular Infections; Ocular Mycoses; Ocular Mycosis; Ocular Mycotic Infection
Parent terms: is a fungal infectious disease; is a Eye Infections
Child terms with annotated genes: Fungal Keratitis (5)
